Escherichia albertii KF1
========================

Carbohydrate-active enzymes of this genome, by CAZy family (locus or protein name [GenBank protein]).
Taxonomy ID: 1440052
Lineage: cellular organisms; Bacteria; Pseudomonadati; Pseudomonadota; Gammaproteobacteria; Enterobacterales; Enterobacteriaceae; Escherichia; Escherichia albertii
Glycoside Hydrolases (GH) in 38 proteins; GlycosylTransferases (GT) in 37 proteins; Carbohydrate Esterases (CE) in 3 proteins; Carbohydrate-Binding Modules (CBM) in 7 proteins

GH1
  EAKF1_ch3095c (BglA) [AHE60952.1]
  EAKF1_ch4513 [AHE62321.1]
GH2
  EAKF1_ch2853c (EbgA) [AHE60719.1]
  EAKF1_ch1077 (LacZ) [AHE58980.1]
GH3
  EAKF1_ch0324c (NagZ) [AHE58239.1]
  EAKF1_ch3868 (BglX) [AHE61702.1]
GH4
  EAKF1_ch0716c (ChbF) [AHE58626.1]
  EAKF1_ch2251 (GlvA) [AHE60123.1]
  EAKF1_ch4317 [AHE62128.1]
GH13
  EAKF1_ch4108c (AmyA) [AHE61926.1]
  EAKF1_ch1585 (TreC) [AHE59472.1]
GH23
  EAKF1_ch3444c [AHE61289.1]
  EAKF1_ch3028c (MltC) [AHE60885.1]
  EAKF1_ch0259c (MltE) [AHE58177.1]
  EAKF1_ch1433c (SlT) [AHE59327.1]
  EAKF1_ch1723 (fragment) [AHE59607.1]
GH23+CBM50+CBM50
  EAKF1_ch1211 (MltD) [AHE59107.1]
GH24
  EAKF1_ch4059 [AHE61879.1]
  EAKF1_ch1859c [AHE59738.1]
  EAKF1_ch0470c [AHE58384.1]
GH25
  EAKF1_ch3916 [AHE61744.1]
GH37
  EAKF1_ch2431c [AHE60302.1]
  EAKF1_ch0249 (TreF) [AHE58168.1]
GH63
  EAKF1_ch2849c [AHE60715.1]
GH73
  EAKF1_ch0348c (FlgJ) [AHE58263.1]
GH77
  EAKF1_ch2547 (MalQ) [AHE60416.1]
GH88
  EAKF1_ch1757c [AHE59640.1]
GH102
  EAKF1_ch3200 (MltA) [AHE61051.1]
GH103
  EAKF1_ch3297 (MltB) [AHE61147.1]
GH127
  EAKF1_ch2359c [AHE60231.1]
GH186
  EAKF1_ch0377c (MdoG) [AHE58292.1]
  EAKF1_ch0066c (MdoD) [AHE57990.1]
GHnc
  EAKF1_ch2376 (BaX) [AHE60248.1]
  EAKF1_ch3168c (fragment) [AHE61020.1]
  EAKF1_ch0333c [AHE58248.1]
GT2
  EAKF1_ch2326 [AHE60198.1]
  EAKF1_ch0376c (MdoH) [AHE58291.1]
  EAKF1_ch3725c (ArnC) [AHE61565.1]
  EAKF1_ch3982 [AHE61806.1]
GT2+GT25
  EAKF1_ch1168 [AHE59064.1]
GT4
  EAKF1_ch2319 [AHE60191.1]
  EAKF1_ch2311 (RfaG) [AHE60183.1]
  EAKF1_ch3983 [AHE61807.1]
  EAKF1_ch2314 [AHE60186.1]
GT5
  EAKF1_ch2530 (GlgA) [AHE60400.1]
GT8
  EAKF1_ch2315 [AHE60187.1]
  EAKF1_ch2316 [AHE60188.1]
GT9
  EAKF1_ch2322c (RfaF) [AHE60194.1]
  EAKF1_ch2310 (RfaQ) (fragment) [AHE60182.1]
  EAKF1_ch2313 [AHE60185.1]
  EAKF1_ch2321c (RfaC) [AHE60193.1]
GT11
  EAKF1_ch3981 [AHE61805.1]
GT19
  EAKF1_ch1232c (LpxB) [AHE59128.1]
GT20
  EAKF1_ch4148 (OtsA) [AHE61963.1]
GT26
  EAKF1_ch2142c [AHE60016.1]
GT28
  EAKF1_ch1331c (MurG) [AHE59227.1]
GT30
  EAKF1_ch2309c (WaaA) [AHE60181.1]
GT35
  EAKF1_ch2546 (MalP) [AHE60415.1]
  EAKF1_ch2531 (GlgP) [AHE60401.1]
GT44
  EAKF1_ch3004 [AHE60865.1]
GT51
  EAKF1_ch2573c (MrcA) [AHE60442.1]
  EAKF1_ch1268c (MrcB) [AHE59164.1]
  EAKF1_ch2731 (MtgA) [AHE60598.1]
  EAKF1_ch3480 (PbpC) [AHE61325.1]
GT56
  EAKF1_ch2144c (WecF) [AHE60018.1]
GT73
  EAKF1_ch2318 [AHE60190.1]
GT83
  EAKF1_ch3722c (ArnT) [AHE61562.1]
GT119
  EAKF1_ch1332c (FtsW) [AHE59228.1]
  EAKF1_ch0827 (MrdB) [AHE58733.1]
GT120
  EAKF1_ch2143c (WzyE) [AHE60017.1]
GT121
  EAKF1_ch2320c [AHE60192.1]
CE9
  EAKF1_ch0786 (NagA) [AHE58693.1]
  EAKF1_ch2802c (Naga1) [AHE60669.1]
CE11
  EAKF1_ch1325c (LpxC) [AHE59221.1]
CBM34+GH13
  EAKF1_ch1036c (MalZ) [AHE58939.1]
CBM48+GH13
  EAKF1_ch2528 (GlgX) [AHE60398.1]
  EAKF1_ch2527 (GlgB) [AHE60397.1]
CBM50
  EAKF1_ch3144 [AHE60997.1]
  EAKF1_ch4183 [AHE61998.1]
  EAKF1_ch3252 (NlpD) [AHE61102.1]